Organism: Candidatus Pantoea varia. Proteins placed by automatic annotation (unreviewed entries).

Sub-pathway: IMP from 5-formamido-1-(5-phospho-D-ribosyl)imidazole-4-carboxamide
Step 1 of 1: IMP cyclohydrolase (EC 3.5.4.10); phosphoribosylaminoimidazolecarboxamide formyltransferase (EC 2.1.2.3). Genes: purH (SAMN05428971_4507, A0A1I5I8F1)
  IMP + H2O = 5-formamido-1-(5-phospho-D-ribosyl)imidazole-4-carboxamide [RHEA:18445]
  (6R)-10-formyltetrahydrofolate + 5-amino-1-(5-phospho-beta-D-ribosyl)imidazole-4-carboxamide = 5-formamido-1-(5-phospho-D-ribosyl)imidazole-4-carboxamide + (6S)-5,6,7,8-tetrahydrofolate [RHEA:22192]

Sub-pathway: N(1)-(5-phospho-D-ribosyl)glycinamide from 5-phospho-alpha-D-ribose 1-diphosphate
Step 1 of 2: amidophosphoribosyltransferase (EC 2.4.2.14). Genes: purF (SAMN05428971_0307, A0A1I4WSG5)
  5-phospho-beta-D-ribosylamine + L-glutamate + diphosphate = 5-phospho-alpha-D-ribose 1-diphosphate + L-glutamine + H2O [RHEA:14905]
Step 2 of 2: phosphoribosylamine--glycine ligase (EC 6.3.4.13). Genes: purD (SAMN05428971_4508, A0A1I5IA83)
  5-phospho-beta-D-ribosylamine + glycine + ATP = N(1)-(5-phospho-beta-D-ribosyl)glycinamide + ADP + phosphate + H(+) [RHEA:17453]

Sub-pathway: N(2)-formyl-N(1)-(5-phospho-D-ribosyl)glycinamide from N(1)-(5-phospho-D-ribosyl)glycinamide (10-formyl THF route)
Step 1 of 1: phosphoribosylglycinamide formyltransferase 1 (EC 2.1.2.2). Genes: purN (SAMN05428971_0141, A0A1I4WGG5)
  N(1)-(5-phospho-beta-D-ribosyl)glycinamide + (6R)-10-formyltetrahydrofolate = N(2)-formyl-N(1)-(5-phospho-beta-D-ribosyl)glycinamide + (6S)-5,6,7,8-tetrahydrofolate + H(+) [RHEA:15053]

Sub-pathway: N(2)-formyl-N(1)-(5-phospho-D-ribosyl)glycinamide from N(1)-(5-phospho-D-ribosyl)glycinamide (formate route)
Step 1 of 1: phosphoribosylglycinamide formyltransferase 2 (EC 6.3.1.21). Genes: purT (SAMN05428971_0770, A0A1I4XLI0)
  N(1)-(5-phospho-beta-D-ribosyl)glycinamide + formate + ATP = N(2)-formyl-N(1)-(5-phospho-beta-D-ribosyl)glycinamide + ADP + phosphate + H(+) [RHEA:24829]

Sub-pathway: 5-amino-1-(5-phospho-D-ribosyl)imidazole from N(2)-formyl-N(1)-(5-phospho-D-ribosyl)glycinamide
Step 1 of 2: phosphoribosylformylglycinamidine synthase (EC 6.3.5.3). Genes: purL (SAMN05428971_0088, A0A1I4WAU4)
  N(2)-formyl-N(1)-(5-phospho-beta-D-ribosyl)glycinamide + L-glutamine + ATP + H2O = 2-formamido-N(1)-(5-O-phospho-beta-D-ribosyl)acetamidine + L-glutamate + ADP + phosphate + H(+) [RHEA:17129]
Step 2 of 2: phosphoribosylformylglycinamidine cyclo-ligase (EC 6.3.3.1). Genes: purM (SAMN05428971_0142, A0A1I4WG55)
  2-formamido-N(1)-(5-O-phospho-beta-D-ribosyl)acetamidine + ATP = 5-amino-1-(5-phospho-beta-D-ribosyl)imidazole + ADP + phosphate + H(+) [RHEA:23032]

Sub-pathway: 5-amino-1-(5-phospho-D-ribosyl)imidazole-4-carboxylate from 5-amino-1-(5-phospho-D-ribosyl)imidazole (N5-CAIR route)
Step 1 of 2: 5-(carboxyamino)imidazole ribonucleotide synthase (EC 6.3.4.18). Genes: purK (SAMN05428971_1989, A0A1I5ADG5)
  5-amino-1-(5-phospho-beta-D-ribosyl)imidazole + hydrogencarbonate + ATP = 5-carboxyamino-1-(5-phospho-D-ribosyl)imidazole + ADP + phosphate + 2 H(+) [RHEA:19317]
Step 2 of 2: 5-(carboxyamino)imidazole ribonucleotide mutase (EC 5.4.99.18). Genes: purE (SAMN05428971_1988, A0A1I5ACP7)
  5-carboxyamino-1-(5-phospho-D-ribosyl)imidazole + H(+) = 5-amino-1-(5-phospho-D-ribosyl)imidazole-4-carboxylate [RHEA:13193]

Sub-pathway: 5-amino-1-(5-phospho-D-ribosyl)imidazole-4-carboxamide from 5-amino-1-(5-phospho-D-ribosyl)imidazole-4-carboxylate
Step 1 of 2: phosphoribosylaminoimidazolesuccinocarboxamide synthase (EC 6.3.2.6). Genes: purC (SAMN05428971_0162, A0A1I4WI04)
  5-amino-1-(5-phospho-D-ribosyl)imidazole-4-carboxylate + L-aspartate + ATP = (2S)-2-[5-amino-1-(5-phospho-beta-D-ribosyl)imidazole-4-carboxamido]succinate + ADP + phosphate + 2 H(+) [RHEA:22628]
Step 2 of 2: adenylosuccinate lyase (EC 4.3.2.2). Genes: SAMN05428971_1487 (A0A1I4Z6P2)
  (2S)-2-[5-amino-1-(5-phospho-beta-D-ribosyl)imidazole-4-carboxamido]succinate = 5-amino-1-(5-phospho-beta-D-ribosyl)imidazole-4-carboxamide + fumarate [RHEA:23920]
  N(6)-(1,2-dicarboxyethyl)-AMP = fumarate + AMP [RHEA:16853]

Sub-pathway: formate from 10-formyl-5,6,7,8-tetrahydrofolate
Step 1 of 1: formyltetrahydrofolate deformylase (EC 3.5.1.10). Genes: purU (SAMN05428971_0870, A0A1I4XT42)
  (6R)-10-formyltetrahydrofolate + H2O = (6S)-5,6,7,8-tetrahydrofolate + formate + H(+) [RHEA:19833]

Pathway: IMP biosynthesis via de novo pathway (purine metabolism) in Candidatus Pantoea varia.
